One subsystem of SRR22360817_bin.21 (ParkinsonLab/Chicken_microbiome), a genome-scale metabolic model of Candidatus Gallimonas intestinavium: 7 reactions and 1 gene.

1. AMP:diphosphate phospho-D-ribosyltransferase, EC 2.4.2.8
   PRPP + Adenine => H+ + AMP + PPi  (cytosol)
   Genes: k141_144137_1910_72

2. IMP:diphosphate phospho-D-ribosyltransferase, EC 2.4.2.8
   PRPP + HYXN => H+ + PPi + IMP  (cytosol)
   Genes: k141_144137_1910_72

3. GMP:diphosphate 5-phospho-alpha-D-ribosyltransferase, EC 2.4.2.8
   PRPP + Guanine => H+ + PPi + GMP  (cytosol)
   Genes: k141_144137_1910_72

4. XMP:pyrophosphate phosphoribosyltransferase, EC 2.4.2.8
   PRPP + XAN => H+ + PPi + XMP  (cytosol)
   Genes: k141_144137_1910_72

5. 6-thioinosine 5'-monophosphate:diphosphate phospho-D-ribosyltransferase, EC 2.4.2.8
   PRPP + Mercaptopurine <=> PPi + 6-Thioinosine 5'-monophosphate  (cytosol)
   Genes: k141_144137_1910_72

6. 6-methylthiopurine 5'-monophosphate ribonucleotide:diphosphate phospho-D-ribosyltransferase, EC 2.4.2.8
   PRPP + 6-Methylmercaptopurine => PPi + 6-Methylthioinosine-5'-monophosphate  (cytosol)
   Genes: k141_144137_1910_72

7. 6-thioguanosine monophosphate:diphosphate phospho-D-ribosyltransferase, EC 2.4.2.8
   PRPP + Thioguanine <=> PPi + 6-Thioguanosine monophosphate  (cytosol)
   Genes: k141_144137_1910_72

Subsystem: guanine and guanosine salvage II